# Coenzyme metabolism > phylloquinone biosynthesis > salvage phytyl-diphosphate biosynthesis

Organism: Zostera marina
Source: MapMan bin assignment (PLAZA 5.0)

Coenzyme metabolism > phylloquinone biosynthesis > salvage phytyl-diphosphate biosynthesis > phytyl-phosphate kinase (VTE6) (1):
- Zosma05g00190

Identifier: 7.14.1
Parent bin: Coenzyme metabolism > phylloquinone biosynthesis
Child terms with annotated genes: Coenzyme metabolism > phylloquinone biosynthesis > salvage phytyl-diphosphate biosynthesis > phytyl-phosphate kinase (VTE6) (1)
